Butanoate metabolism in Saccharomonospora cyanea NA 134
Subsystem of EMBL GEMs Saccharomonospora cyanea NA 134, a genome-scale metabolic model of Saccharomonospora cyanea NA 134. It holds 3 reactions and 3 genes.
The model file names no subsystems; reactions are grouped by the subsystem or pathway that their identifiers have in BiGG, VMH, KEGG or MetaCyc, so a group may be only a fragment of its pathway.

- Nicotinamide adenine dinucleotide + R Acetoin → H+ + Nicotinamide adenine dinucleotide - reduced + Diacetyl in the cytosol. Acetoin dehydrogenase (EC 1.1.1.303), encoded by WP_005459197.1.
- Nicotinamide adenine dinucleotide phosphate + R Acetoin → H+ + Nicotinamide adenine dinucleotide phosphate - reduced + Diacetyl in the cytosol. Acetoin dehydrogenase, encoded by WP_005459197.1.
- CO2 + H2O ⇌ H+ + Bicarbonate in the cytosol. HCO3 equilibration reaction (EC 4.2.1.1), encoded by WP_005454570.1 or WP_005459776.1 (can also be spontaneous).